Hexd
Organism: Rattus norvegicus (translated from human by orthology)
Evidence: text mining, prediction, high-throughput screens or automatic expansion of pathway diagrams; not curated as such by hand
Identifier: F1LR76

Text-mined or predicted regulation:
- Transcription factors without a cited paper, each regulates transcription of Hexd: A0A8I5ZMQ8, E2f4, Ets1, Hnf4a [PAZAR, DoRothEA confidence D]; A6JIQ4 [ENCODE-proximal]; Egr1 [ARACNe-GTEx, PAZAR, DoRothEA confidence D]; Tfap2c [JASPAR, PAZAR, DoRothEA confidence C]